# A0A8I6A7I8
Organism: Rattus norvegicus (translated from human by orthology)
Identifier: A0A8I6A7I8

Regulation collected from pathway and interaction resources:
- Csnk2a1 (Casein kinase II subunit alpha) inhibits A0A8I6A7I8 [HPRD, PhosphoSite, SIGNOR, iPTMnet, phosphoELM; PMID 15150837, 16857012]
- Signalling regulators without a cited paper, each inhibits A0A8I6A7I8: A6JCC7, Cdc42 [Wang]
- A0A0G2JSI8 regulates transcription of A0A8I6A7I8 [HTRIdb; PMID 20610535]
- Foxp3 regulates transcription of A0A8I6A7I8 [HTRIdb; PMID 20554955]
- Binding partners, no direction known: A0A8I6A7I8 [DIP, HINT; PMID 17637674]; Dazap2 [HPRD, SPIKE; PMID 16189514, 16713569]; Septin11 [HINT, IntAct, SPIKE; PMID 17353931, 32910969, 33961781, 35271311, 17145710]; Septin12 [HINT, IntAct; PMID 25588830, 33961781]; Septin5 [DIP, HINT, HPRD, HuRI, IntAct, Lit-BM-17; PMID 18330356, 33961781, 35271311, 10321247, 24722188, 25416956, 32296183, 32814053]; Septin6 [BioGRID, HINT, HPRD, InnateDB, IntAct, SPIKE; PMID 17803907, 17229681, 17637674, 24633326, 32910969, 33961781, 34116125, 35271311, 12446710, 16189514, 25416956, 31515488]; Septin8 [HINT, IntAct, SPIKE; PMID 17353931, 32910969, 33961781, 35271311, 17145710]; Septin9 [HINT, HPRD, IntAct, SPIKE; PMID 19145258, 33961781, 35271311, 12388755, 16189514]